Protein modification > phosphorylation > TKL protein kinase superfamily > receptor-like protein kinase (RLCK-XIII)
Panicum hallii, MapMan bin assignment (PLAZA 5.0)

Identifier: 18.4.1.43
Parent bin: Protein modification > phosphorylation > TKL protein kinase superfamily

Genes assigned to this bin (6):
Pahal.1G005500 Pahal.1G328200 Pahal.3G168000 Pahal.7G236700 Pahal.9G189200 Pahal.9G634500
